L-valine degradation in Senna tora

Class: Amino-acid degradation. Proteins placed by automatic annotation (unreviewed entries).

Member: 3-hydroxyisobutyrate dehydrogenase (EC 1.1.1.31). Genes: G2W53_004741 (A0A834XFS5)
  3-hydroxy-2-methylpropanoate + NAD(+) = 2-methyl-3-oxopropanoate + NADH + H(+) [RHEA:17681]
